L-lysine biosynthesis via DAP pathway in Limosilactobacillus ingluviei

Class: Amino-acid biosynthesis. Proteins placed by automatic annotation (unreviewed entries).

Sub-pathway: (S)-tetrahydrodipicolinate from L-aspartate
Step 1 of 4: aspartate kinase (EC 2.7.2.4). Genes: IV41_GL001430 (A0A0R2GX57)
  L-aspartate + ATP = 4-phospho-L-aspartate + ADP [RHEA:23776]
Step 2 of 4: aspartate-semialdehyde dehydrogenase (EC 1.2.1.11). Genes: asd (IV41_GL001423, A0A0R2GWU7)
  L-aspartate 4-semialdehyde + phosphate + NADP(+) = 4-phospho-L-aspartate + NADPH + H(+) [RHEA:24284]
Step 3 of 4: 4-hydroxy-tetrahydrodipicolinate synthase (EC 4.3.3.7). Genes: dapA (IV41_GL001426, A0A0R2H5B8)
  L-aspartate 4-semialdehyde + pyruvate = (2S,4S)-4-hydroxy-2,3,4,5-tetrahydrodipicolinate + H2O + H(+) [RHEA:34171]
Step 4 of 4: 4-hydroxy-tetrahydrodipicolinate reductase (EC 1.17.1.8). Genes: dapB (IV41_GL001425, A0A0R2GYW7)
  (S)-2,3,4,5-tetrahydrodipicolinate + NAD(+) + H2O = (2S,4S)-4-hydroxy-2,3,4,5-tetrahydrodipicolinate + NADH + H(+) [RHEA:35323]
  (S)-2,3,4,5-tetrahydrodipicolinate + NADP(+) + H2O = (2S,4S)-4-hydroxy-2,3,4,5-tetrahydrodipicolinate + NADPH + H(+) [RHEA:35331]

Sub-pathway: LL-2,6-diaminopimelate from (S)-tetrahydrodipicolinate (acetylase route)
Step 1 of 3: tetrahydrodipicolinate N-acetyltransferase (EC 2.3.1.89). Genes: dapH (IV41_GL001428, A0A0R2GYA7)
  (S)-2,3,4,5-tetrahydrodipicolinate + acetyl-CoA + H2O = L-2-acetamido-6-oxoheptanedioate + CoA [RHEA:13085]
Step 3 of 3: N-acetyldiaminopimelate deacetylase (EC 3.5.1.47). Genes: IV41_GL001427 (A0A0R2H6R2)
  N-acetyl-(2S,6S)-2,6-diaminopimelate + H2O = (2S,6S)-2,6-diaminopimelate + acetate [RHEA:20405]

Sub-pathway: LL-2,6-diaminopimelate from (S)-tetrahydrodipicolinate (succinylase route)
Step 3 of 3: succinyl-diaminopimelate desuccinylase (EC 3.5.1.18). Genes: IV41_GL001205 (A0A0R2GUU6), IV41_GL001869 (A0A0R2GWV9), IV41_GL001045 (A0A0R2H358), IV41_GL000353 (A0A0R2H4N8)
  N-succinyl-(2S,6S)-2,6-diaminopimelate + H2O = (2S,6S)-2,6-diaminopimelate + succinate [RHEA:22608]

Sub-pathway: DL-2,6-diaminopimelate from LL-2,6-diaminopimelate
Step 1 of 1: diaminopimelate epimerase (EC 5.1.1.7). Genes: dapF (IV41_GL001431, A0A0R2GWW1)
  (2S,6S)-2,6-diaminopimelate = meso-2,6-diaminopimelate [RHEA:15393]

Sub-pathway: L-lysine from DL-2,6-diaminopimelate
Step 1 of 1: diaminopimelate decarboxylase (EC 4.1.1.20). Genes: lysA (IV41_GL001429, A0A0R2GWY9)
  meso-2,6-diaminopimelate + H(+) = L-lysine + CO2 [RHEA:15101]
